ESRRA: predicted functional interactions
Reactome functional interaction network. Organism: Homo sapiens.

- ESRRA has a predicted functional interaction (classifier score) with CIC (0.91), ESRRB (0.98), ESRRG (0.95), HDAC8 (0.91), HES2 (0.90), KAT2B (0.91), NCOA3 (0.88), NRIP1 (0.94), NSD1 (0.91), SIRT1 (0.91).